Organism: Triticum turgidum
Source: MapMan bin assignment (PLAZA 5.0)

Genes assigned to this bin (3):
- TRITD1Bv1G011950
- TRITD3Av1G024320
- TRITD3Bv1G028190

MapMan bin: RNA processing > organelle machinery > RNA modification > C-to-U RNA editing > PPR-type RNA editing factor activities > RNA editing factor (MEF12)
Identifier: 16.11.3.3.4.10
Parent bin: RNA processing > organelle machinery > RNA modification > C-to-U RNA editing > PPR-type RNA editing factor activities
